Organism: Lactuca sativa
Source: MapMan bin assignment (PLAZA 5.0)

Genes assigned to this bin (1):
- Lsat_1_v5_gn_9_7920

MapMan bin: Amino acid metabolism > biosynthesis > glutamate family > glutamate-derived amino acids > arginine > carbamoyl phosphate synthetase heterodimer > large subunit
Identifier: 4.1.1.1.2.1.1
Parent bin: Amino acid metabolism > biosynthesis > glutamate family > glutamate-derived amino acids > arginine > carbamoyl phosphate synthetase heterodimer
